# Ascorbate and aldarate metabolism - Microvirga ossetica
KEGG pathway moc00053
Organism: Microvirga ossetica (Prokaryotes > Bacteria > Alphaproteobacteria > Microvirga)
The steps and any description are KEGG's general ones. This genome's genes are matched to them by orthology.
Class: Metabolism > Carbohydrate metabolism

[UDP-GlcA/GalA biosynthesis, UDP-Glc => UDP-GlcA => UDP-GalA (module M00999, complete in this genome)]
Step 1: UDP-glucose => UDP-glucuronate. UDP-glucose + H2O + 2 NAD+ <=> UDP-glucuronate + 2 NADH + 2 H+ (R00286, EC 1.1.1.22). Catalysed by UDPglucose 6-dehydrogenase: BB934_04920.
Step 2: UDP-glucuronate <=> UDP-D-galacturonate (R01385, EC 5.1.3.6). Catalysed by UDP-glucuronate 4-epimerase: BB934_11865.

[Further reactions]
L-Gulonate <=> L-Gulono-1,4-lactone. L-Gulono-1,4-lactone + H2O <=> L-Gulonate (R02933, EC 3.1.1.17). Catalysed by gluconolactonase: BB934_20110, BB934_38050.
L-Ribulose 5-phosphate <=> D-Xylulose 5-phosphate (R05850, EC 5.1.3.4). Catalysed by L-ribulose-5-phosphate 4-epimerase: araD (BB934_25380).
L-Galactose => L-Galactono-1,4-lactone. L-Galactose + NAD+ <=> L-Galactono-1,4-lactone + NADH + H+ (R07675, EC 1.1.1.122). Catalysed by D-threo-aldose 1-dehydrogenase: BB934_24905.
D-Glucuronolactone <=> D-Glucarate. D-Glucuronolactone + NAD+ + 2 H2O <=> D-Glucarate + NADH + H+ (R02957, EC 1.2.1.3). Catalysed by aldehyde dehydrogenase (NAD+): BB934_23695, BB934_41980, BB934_36160, BB934_22530.
2,5-Dioxopentanoate <=> 2-Oxoglutarate. 2,5-Dioxopentanoate + NADP+ + H2O <=> 2-Oxoglutarate + NADPH + H+ (R00264, EC 1.2.1.3). Catalysed by aldehyde dehydrogenase (NAD+): BB934_23695, BB934_41980, BB934_36160, BB934_22530.
2-Dehydro-3-deoxy-L-arabinonate <=> 2,5-Dioxopentanoate. 2-Dehydro-3-deoxy-L-arabinonate <=> 2,5-Dioxopentanoate + H2O (R02278, EC 4.2.1.43). Catalysed by 2-keto-3-deoxy-L-arabinonate dehydratase: BB934_07055.
D-Galacturonate => D-Galactaro-1,5-lactone. D-Galacturonate + NAD+ <=> D-Galactaro-1,5-lactone + NADH + H+ (R10841, EC 1.1.1.203). Catalysed by uronate dehydrogenase: BB934_11150, BB934_38030, BB934_38120.
D-Galactaro-1,4-lactone <=> 5-Dehydro-4-deoxy-D-glucarate (R10847, EC 5.5.1.27). Catalysed by D-galactarolactone cycloisomerase: BB934_24410.
L-Arabinonate <=> 2-Dehydro-3-deoxy-L-arabinonate. L-Arabinonate <=> 2-Dehydro-3-deoxy-L-arabinonate + H2O (R02522, EC 4.2.1.25). Catalysed by L-arabonate dehydrase: BB934_41545, BB934_07050.

[Modules complete in this genome]
UDP-GlcA/GalA biosynthesis, UDP-Glc => UDP-GlcA => UDP-GalA (M00999)
